EMBL GEMs Alloscardovia macacae UMA81212, a genome-scale metabolic model of Alloscardovia macacae UMA81212: subsystems with one or two reactions
The model file names no subsystems; reactions are grouped by the subsystem or pathway that their identifiers have in BiGG, VMH, KEGG or MetaCyc, so a group may be only a fragment of its pathway.

PHAs Metabolism
- (R)-3-Hydroxydodecanoyl-[acyl-carrier protein] + CoA <=> Acyl carrier protein + (R)-3-Hydroxydodecanoyl-CoA in the cytosol. 3 Hydroxyacyl ACPCoA Transacylase, no gene assigned.
- 3-Oxododecanoyl-CoA + H+ + NADPH <=> NADP+ + (R)-3-Hydroxydodecanoyl-CoA in the cytosol. R  Hydroxyacyl CoANADP oxidoreductase, no gene assigned.

Aromatic Acid Breakdown
- H+ [periplasm] + 3 Hydroxyphenylacetic acid [periplasm] => H+ [cytosol] + 3 Hydroxyphenylacetic acid [cytosol]. HPA permease, encoded by WP_086106182.1.
- H+ + NADH + O2 + 3 Hydroxyphenylacetic acid => H2O + NAD+ + 3-4-Dihydroxyphenylacetate in the cytosol. HPA monooxygenase (EC 1.14.14.9), no gene assigned.

Aromatic Compounds Degradation, B Ketoadipate pathway
- Succinyl-CoA + 3-Oxoadipate => 3-Oxoadipyl-CoA + Succinate in the cytosol. 3-oxoadipate CoA-transferase (EC 2.8.3.6), no gene assigned.

Benzoate degradation
- CoA + 3-Oxoadipyl-CoA => Acetyl-CoA + Succinyl-CoA in the cytosol. 3-oxoadipyl-CoA thiolase (EC 2.3.1.174), encoded by WP_086106820.1.

Transport, Outer Membrane
- 3-Oxoadipate [extracellular space] <=> 3-Oxoadipate [periplasm]. 3OXOADPt LPAREN ex RPAREN, no gene assigned.

Aminosugars metabolism
- N-Acetyl-D-glucosamine 6-phosphate <=> N-Acetyl-D-glucosamine 1-phosphate in the cytosol. Phosphoacetylglucosamine mutase (EC 5.4.2.3), encoded by WP_086106236.1.

Carbohydrate Metabolism
- (S)-2-Acetolactate + H+ => CO2 + R Acetoin in the cytosol. Acetolactate decarboxylase (EC 4.1.1.5), no gene assigned.

Vitamins & Cofactor Biosynthesis
- Acyl carrier protein + H2O => Apoprotein + H+ + Pantetheine 4'-phosphate in the cytosol. [acyl-carrier-protein] phosphodiesterase (EC 3.1.4.14), encoded by WP_086106723.1.

Nucleotide Metabolism
- AMP + Inorganic triphosphate <=> ADP + Diphosphate in the cytosol. Adenylate kinase (Inorganic triphosphate) (EC 2.7.4.3), encoded by WP_086106526.1.
- ATP + Ammonium + UTP => ADP + CTP + 2 H+ + Phosphate in the cytosol. CTP synthase  NH3 (EC 6.3.4.2), encoded by WP_086107058.1.

Nucleotides
- DAMP + DATP <=> 2 DADP in the cytosol. Adenylate kinase (d form), encoded by WP_086106526.1.

Purine metabolism (De novo)
- 5-amino-1-(5-phospho-D-ribosyl)imidazole + ATP + CO2 + H2O => 5-amino-1-(5-phospho-D-ribosyl)imidazole-4-carboxylate + ADP + 2 H+ + Phosphate in the cytosol. Phosphoribosylaminoimidazole carboxylase  ATP dependent, encoded by WP_086106398.1 and WP_086106399.1.

IMP Biosynthesis
- 5-amino-1-(5-phospho-D-ribosyl)imidazole + CO2 <=> 5-amino-1-(5-phospho-D-ribosyl)imidazole-4-carboxylate + H+ in the cytosol. Phosphoribosylaminoimidazole carboxylase (EC 4.1.1.21), no gene assigned.

Glycerolipid metabolism
- D-Glyceraldehyde + H+ + NADPH => Glycerol + NADP+ in the cytosol. Alcohol dehydrogenase  glycerol  NADP (EC 1.1.1.72), encoded by WP_086105859.1 or WP_086106572.1.

Redox Metabolism
- Formaldehyde + H2O + NAD+ => Formate + 2 H+ + NADH in the cytosol. Aldehyde dehydrogenase  formaldehyde  NAD (EC 1.2.1.46), encoded by WP_086106296.1.

Glycine, serine and threonine metabolism
- Betaine aldehyde + H2O + NAD+ => Glycine betaine + 2 H+ + NADH in the cytosol. Betaine-aldehyde dehydrogenase (EC 1.2.1.8), no gene assigned.

Starch and sucrose metabolism
- H2O + Cellobiose => 2 D-Glucose in the cytosol. Beta-glucosidase (EC 3.2.1.74), encoded by WP_086105863.1 or WP_086106818.1.
- H2O + Maltose => 2 D-Glucose in the cytosol. Alpha glucosidase (EC 3.2.1.20), encoded by WP_086106194.1 or WP_086106446.1.

Aromatic Compound degradation
- CoA + 4 H+ + O-Succinylbenzoyl-CoA <=> Succinyl-CoA + Benzoyl-CoA in the cytosol. Benzoylsuccinyl-CoA thiolase, no gene assigned.
- 4 H+ + Succinyl-CoA + Benzoate <=> Succinate + Benzoyl-CoA in the cytosol. Succinyl:benzoate CoA transferase, no gene assigned.

Cellulose Metabolism
- 2 H2O + Cellulose (n=6 repeating units) => 3 Cellobiose in the cytosol. Celluase, no gene assigned.

Other Amino Acid Metabolism
- Choline + NAD+ => Betaine aldehyde + H+ + NADH in the cytosol. Choline dehydrogenase (EC 1.1.1.1), encoded by WP_086106583.1.

Alternate Carbon and Nitrogen source, Amines and Polyamines Metabolism
- H2O + Choline sulfate => Choline + H+ + Sulfate in the cytosol. CHOLINE-SULFATASE-RXN (EC 3.1.6.6), encoded by WP_086106055.1.

Pyrimidine metabolism
- DCMP + H+ + H2O <=> DUMP + Ammonium in the cytosol. DCMP deaminase (EC 3.5.4.12), no gene assigned.
- CTP + H+ + H2O => Ammonium + UTP in the cytosol. DCTP deaminase (EC 3.5.4.13), encoded by WP_086106909.1.

Folate biosynthesis
- Dihydroneopterin => Glycolaldehyde + 2 Amino 4 hydroxy 6 hydroxymethyl 7 8 dihydropteridine in the cytosol. Dihydroneopterin aldolase, encoded by WP_086106978.1.
- Chorismate + Ammonium => 4-amino-4-deoxychorismate + H2O in the cytosol. PABB (EC 2.6.1.85), no gene assigned.

Phenylacetyl-CoA pathway
- CoA + 2 H2O + 1,2-Dihydroxy-1,2-dihydrophenylacetyl-CoA => (3S)-3-Hydroxyadipyl-CoA + Acetyl-CoA + H+ + H2 in the cytosol. 1,2-Dihydroxy-1,2-dihydrophenylacetyl-CoA Hydratase/Isomerase/Ketothiolase complex, no gene assigned.

Fatty acid activation
- ATP + CoA + Hexadecanoate (n-C16:0) => AMP + Palmitoyl-CoA (n-C16:0CoA) + Diphosphate in the cytosol. Fatty acid  CoA ligase  hexadecanoate (EC 6.2.1.3), encoded by WP_086107093.1.
- ATP + CoA + Octanoate (n-C8:0) => AMP + Octanoyl-CoA (n-C8:0CoA) + Diphosphate in the cytosol. Fatty-acid--CoA ligase (octanoate) (EC 6.2.1.3), no gene assigned.

Phosphate and sulfur
- Methanesulfonate + O2 + Flavin mononucleotide reduced => Formaldehyde + FMN + H+ + H2O + Sulfite in the cytosol. FmnRD dependent monooxygenase  methanesulfonate, no gene assigned.
- 4 H+ + 3 NADPH + Sulfite => 3 H2O + Hydrogen sulfide + 3 NADP+ in the cytosol. Sulfite reductase  NADPH2 (EC 1.8.1.2), no gene assigned.

Membrane bioenergetics
- FMN + H+ + NADPH => NADP+ + Flavin mononucleotide reduced in the cytosol. FMN reductase  NADPH dependent, encoded by WP_086107138.1.

Galactose metabolism
- Alpha-D-Galactose 1-phosphate + H+ + UTP <=> Diphosphate + UDPgalactose in the cytosol. Galactose 1 phosphate uridylyltransferase (EC 2.7.7.64), encoded by WP_086106380.1 or WP_086107045.1.
- H2O + Raffinose => D-Galactose + Sucrose in the cytosol. Raffinose galactohydrolase (EC 3.2.1.22), encoded by WP_086106334.1.

Putative Transporters
- D-Glucarate [extracellular space] + H+ [extracellular space] <=> D-Glucarate [cytosol] + H+ [cytosol]. D-glucarate transport via proton symport, reversible, no gene assigned.

Glucan Metabolism
- 3 H2O + Beta-1,3/1,4-glucan (Barley, n=4, Glc beta1->3,4 Glc) => 4 D-Glucose in the cytosol. Glucan hydrolysis by beta-1,4- and beta-1,3 glucosidase, encoded by WP_086105863.1 or WP_086106818.1.
- 5 H2O + Beta-1,3/1,4-glucan (Barley, n=6, Glc beta1->3,4 Glc) => 6 D-Glucose in the cytosol. Glucan hydrolysis by beta-1,4- and beta-1,3 glucosidase, encoded by WP_086105863.1 or WP_086106818.1.

Glyoxylate Metabolism
- ATP + (R)-Glycerate => 3-Phospho-D-glycerate + ADP + H+ in the cytosol. Glycerate kinase (EC 2.7.1.31), encoded by WP_086106070.1.

Glyoxylate and dicarboxylate metabolism
- Glycolate + O2 => Glyoxylate + Hydrogen peroxide in the cytosol. Glycolate oxidase (EC 1.1.3.15), no gene assigned.

Nitrogen metabolism
- CO2 + H2O <=> Carbonic acid in the cytosol. Carboxylic acid dissociation, encoded by WP_086106671.1.

Tyrosine metabolism
- 2-Hydroxyhepta-2-4-dienedioate <=> 2-Oxohept-3-ene-1,7-dioate in the cytosol. 2-hydroxyhepta-2,4-diene-1,7-dioate isomerase, encoded by WP_086106781.1.
- H2O + 2-Oxohept-3-ene-1,7-dioate => 2,4-Dihydroxyhept-2-enedioate in the cytosol. 2-oxo-hept-3-ene-1,7-dioate hydratase (EC 4.2.1.-), encoded by WP_086106202.1.

Glycine, serine, alanine, and threonine metabolism
- L-Homoserine + NAD+ <=> L-Aspartate 4-semialdehyde + H+ + NADH in the cytosol. HSDx (EC 1.1.1.3), encoded by WP_086106782.1.
- L-Threonine => Acetaldehyde + Glycine in the cytosol. Threonine aldolase (EC 4.1.2.5), encoded by WP_086107059.1.

Central Metabolism
- Myo-Inositol + NAD+ => H+ + NADH + 2-Inosose in the cytosol. Inositol 2-dehydrogenase (EC 1.1.1.18), encoded by WP_086107094.1.

Laminarine Metabolism
- H2O + Laminaribiose => 2 D-Glucose in the cytosol. Laminaribiase, encoded by WP_086105863.1 or WP_086106818.1.

Inositol phosphate metabolism
- D-Glucose 6-phosphate => 1D-myo-Inositol 1-phosphate in the cytosol. Myo Inositol 1 phosphate synthase (EC 5.5.1.4), encoded by WP_086106104.1.

Sulfur metabolism
- 3 H2O + 3 NADP+ + Methanethiol <=> 4 H+ + Methanesulfonate + 3 NADPH in the cytosol. Metanesulfonate reductase  NADPH2 (EC 1.8.2.2), no gene assigned.
- 3 Menaquinol 8 [cytosol] + 2 H+ [periplasm] + Sulfite [periplasm] => 3 Menaquinone 8 [cytosol] + 3 H2O [periplasm] + Hydrogen sulfide [periplasm]. Sulfite reductase (menaquinol) periplasmic, no gene assigned.

Energy Metabolism
- FADH2 + 2 NAD+ + Ferredoxin (reduced form 4:2) <=> FAD + 2 NADH + Ferredoxin (oxidized form 4:2) in the cytosol. NAD:FAD oxidoreductase, no gene assigned.

NAD Metabolism
- ATP + Deamino-NAD+ + L-Glutamine + H2O => AMP + L-Glutamate + H+ + NAD+ + Diphosphate in the cytosol. Nicotinate-mononucleotide adenylyltransferase (EC 6.3.5.1), encoded by WP_086105908.1.

Nicotinate and nicotinamide metabolism
- H+ + Nicotinate + 5-Phospho-alpha-D-ribose 1-diphosphate => Nicotinate D-ribonucleotide + Diphosphate in the cytosol. NAPRTase (EC 2.4.2.11), encoded by WP_086106719.1.

Biomass and maintenance functions
- ATP + H2O => ADP + H+ + Phosphate in the cytosol. Nucleoside-triphosphatase (ATP) (EC 3.6.4.9), encoded by WP_086106993.1 or WP_086107144.1.
- ATP + H2O => ADP + H+ + Phosphate in the cytosol. ATP maintenance requirement (EC 3.6.1.15, 3.6.1.3, 3.6.1.5), spontaneous (no gene).

Amino Acid Metabolism
- Glyceraldehyde 3-phosphate + L-Glutamine + Alpha-D-Ribose 5-phosphate => L-Glutamate + H+ + 3 H2O + Phosphate + Pyridoxal 5'-phosphate in the cytosol. Pyridoxal-5-phosphate synthase, no gene assigned.
- N2-Acetyl-L-ornithine + L-Glutamate <=> N-Acetyl-L-glutamate + Ornithine in the cytosol. Ornithine transacetylase (EC 2.3.1.35), encoded by WP_086105963.1.

TCA cycle
- ATP + Bicarbonate + Pyruvate => ADP + H+ + Oxaloacetate + Phosphate in the cytosol. Pyruvate carboxylase (EC 6.4.1.1), encoded by WP_086105914.1.
- NAD+ + Dihydrolipoamide => H+ + NADH + Lipoamide in the cytosol. Pyruvate dehydrogenase (dihydrolipoamide dehydrogenase) reversible (EC 1.8.1.4), encoded by WP_086105977.1.

Gluconeogenesis
- H+ + Pyruvate + Lipoamide => CO2 + S-Acetyldihydrolipoamide in the cytosol. Pyruvate dehydrogenase (lipoamide) (EC 1.2.4.1), no gene assigned.
- CoA + S-Acetyldihydrolipoamide <=> Acetyl-CoA + Dihydrolipoamide in the cytosol. Pyruvate dehydrogenase (dihydrolipoamide) reversible (EC 2.3.1.12), no gene assigned.

Phenylalanine metabolism
- H2 + O2 + Phenylacetyl-CoA => 1,2-Dihydroxy-1,2-dihydrophenylacetyl-CoA in the cytosol. Phenylacetyl-CoA oxygenase/reductase, no gene assigned.

Fatty Acid Metabolism
- H2O + Phosphatidyl 1D myo inositol => 1,2-Diacyl-sn-glycerol (dihexadecanoyl, n-C16:0) + H+ + 1D-myo-Inositol 1-phosphate in the cytosol. PLCD, no gene assigned.

Respiration
- ATP + Diphosphate => ADP + Inorganic triphosphate in the cytosol. Polyphosphate kinase, encoded by WP_086106120.1.

Nucleotides and nucleic acids
- ATP + 2-(Formamido)-N1-(5-phospho-D-ribosyl)acetamidine => ADP + 5-amino-1-(5-phospho-D-ribosyl)imidazole + H+ + Phosphate in the cytosol. Phosphoribosylaminoimidazole synthetase (EC 6.3.3.1), encoded by WP_086106396.1.

Starch metabolism
- 399 H2O + Pullulan (n=1200 repeat units, alpha-1,4 and alph-1,6 bounds) => 400 Maltotriose in the extracellular space. Pullulane hydrolysis by alpha-1,6 pullulanase and ?, encoded by WP_086106245.1.

Raffinose Metabolism
- H2O + Raffinose => D-Fructose + Melibiose in the cytosol. Raffinose hydrolyzing enzyme (EC 3.2.1.26), encoded by WP_086106885.1.

Alternate Carbon source
- H2O + Raffinose => D-Fructose + Melibiose in the periplasm. Raffinose hydrolase (EC 3.2.1.26), encoded by WP_086106885.1.

Glycogen and sucrose metabolism
- D-Fructose 6-phosphate + UDPglucose => H+ + Sucrose 6-phosphate + UDP in the cytosol. Sucrose phosphate synthase (EC 2.4.1.14), no gene assigned.

Thiamine metabolism
- H2O + Thiamin => 4-Amino-5-hydroxymethyl-2-methylpyrimidine + 4-Methyl-5-(2-hydroxyethyl)-thiazole + H+ in the cytosol. Thiaminase (EC 3.5.99.2), encoded by WP_086105885.1.

Tryptophan metabolism
- 2-Oxoglutarate + L-Tryptophan <=> L-Glutamate + Indolepyruvate in the cytosol. Tryptophan transaminase (EC 2.6.1.27), encoded by WP_086106473.1 or WP_086106627.1.